MapMan bin: RNA processing > organelle machinery > RNA modification > C-to-U RNA editing > PPR-type RNA editing factor activities > RNA editing factor (CRR22)
Species: Glycine max
Database: MapMan bin assignment (PLAZA 5.0)
Identifier: 16.11.3.3.4.45
Parent bin: RNA processing > organelle machinery > RNA modification > C-to-U RNA editing > PPR-type RNA editing factor activities

Genes assigned to this bin (2):
- LOC100801345 (pentatricopeptide repeat-containing protein At1g11290, chloroplastic)
- LOC100802087 (pentatricopeptide repeat-containing protein At1g11290, chloroplastic)
